# RNA biosynthesis > RNA polymerase II-dependent transcription > transcription initiation > TFIIa basal transcription factor heterodimer > small subunit

Organism: Avicennia marina
Source: MapMan bin assignment (PLAZA 5.0)

Genes assigned to this bin (3):
- MSTRG.16686
- MSTRG.27758
- MSTRG.5323

Identifier: 15.3.3.1.2
Parent bin: RNA biosynthesis > RNA polymerase II-dependent transcription > transcription initiation > TFIIa basal transcription factor heterodimer
